Organism: Capsicum annuum
Source: MapMan bin assignment (PLAZA 5.0)

Genes assigned to this bin (3):
- CAN.G1463.15
- CAN.G253.7
- CAN.G567.103

MapMan bin: Protein homeostasis > ubiquitin-proteasome system > ubiquitin-fold protein deconjugation > ubiquitin deconjugation > UBP deubiquitinase activities > deubiquitinase (UBP5/8-11)
Identifier: 19.2.3.1.1.3
Parent bin: Protein homeostasis > ubiquitin-proteasome system > ubiquitin-fold protein deconjugation > ubiquitin deconjugation > UBP deubiquitinase activities
